Pathway: Ether lipid metabolism - Antennarius striatus (striated frogfish)
KEGG pathway astr00565
Organism: Antennarius striatus (striated frogfish) (Eukaryotes > Animals > Fishes > other Teleostei)
Derived from the reference map by orthology, which does not show that the pathway is active here.
Class: Metabolism > Lipid metabolism

Sulfoglycolipids biosynthesis, ceramide/1-alkyl-2-acylglycerol => sulfatide/seminolipid (module M00067, complete in this genome)
(1) N-Acylsphingosine => Galactosylceramide. UDP-alpha-D-galactose + N-Acylsphingosine <=> UDP + Galactosylceramide (R01500, EC 2.4.1.47). Catalysed by ceramide galactosyltransferase: ugt8 (137600141).
(2) Galactosylceramide => Sulfatide. 3'-Phosphoadenylyl sulfate + Galactosylceramide <=> Adenosine 3',5'-bisphosphate + Sulfatide (R04017, EC 2.8.2.11). Catalysed by galactosylceramide sulfotransferase: gal3st1a (137592731), gal3st1b (137608277).
(3) New starting compound: 1-Alkyl-2-acylglycerol => Galactosyl-1-alkyl-2-acylglycerol. 1-Alkyl-2-acylglycerol + UDP-alpha-D-galactose <=> Galactosyl-1-alkyl-2-acylglycerol + UDP (R10804, EC 2.4.1.47). Catalysed by ceramide galactosyltransferase: ugt8.
(4) Galactosyl-1-alkyl-2-acylglycerol => Seminolipid. 3'-Phosphoadenylyl sulfate + Galactosyl-1-alkyl-2-acylglycerol <=> Adenosine 3',5'-bisphosphate + Seminolipid (R10805, EC 2.8.2.11). Catalysed by galactosylceramide sulfotransferase: gal3st1a, gal3st1b.

Further reactions
  1-(1-Alkenyl)-sn-glycero-3-phosphocholine => sn-Glycero-3-phosphocholine. 1-(1-Alkenyl)-sn-glycero-3-phosphocholine + H2O <=> Aldehyde + sn-Glycero-3-phosphocholine (R02745, EC 3.3.2.2). Catalysed by alkenylglycerophosphocholine hydrolase: tmem86a (137594483), tmem86b (137609495).
  sn-Glycero-3-phosphoethanolamine => 1-(1-Alkenyl)-sn-glycero-3-phosphoethanolamine. 1-(1-Alkenyl)-sn-glycero-3-phosphoethanolamine + H2O <=> Aldehyde + sn-Glycero-3-phosphoethanolamine (R03415, EC 3.3.2.2). Catalysed by alkenylglycerophosphocholine hydrolase: tmem86a, tmem86b.
  1-(1-Alkenyl)-sn-glycero-3-phosphoethanolamine => O-1-Alk-1-enyl-2-acyl-sn-glycero-3-phosphoethanolamine. Acyl-CoA + 1-(1-Alkenyl)-sn-glycero-3-phosphoethanolamine <=> CoA + O-1-Alk-1-enyl-2-acyl-sn-glycero-3-phosphoethanolamine (R04413, EC 2.3.1.121). Catalysed by lysophospholipid acyltransferase: lpcat4 (137590214).
  O-1-Alk-1-enyl-2-acyl-sn-glycero-3-phosphoethanolamine => 1-(1-Alkenyl)-sn-glycero-3-phosphoethanolamine. O-1-Alk-1-enyl-2-acyl-sn-glycero-3-phosphoethanolamine + H2O <=> 1-(1-Alkenyl)-sn-glycero-3-phosphoethanolamine + Carboxylate (R07379, EC 3.1.1.4). Catalysed by secretory phospholipase A2: pla2g1b (137592848), proca1 (137597042), 137600079, pla2g12a (137600481), pla2g12b (137604244), pla2g3 (137608518), 137608613, pla2g10 (137609704); phospholipase B1, membrane-associated: 137610988, si:dkey-177p2.18 (137611103), 137613763; cytosolic phospholipase A2: pla2g4ab (137598523), pla2g4f.1 (137603783), 137609756; calcium-independent phospholipase A2: pla2g6 (137600700); HRAS-like suppressor 3: plaat1l (137591281), 137602489, 137608906.
  1-(1-Alkenyl)-sn-glycero-3-phosphoethanolamine => 1-(1-Alkenyl)-sn-glycero-3-phosphate. 1-(1-Alkenyl)-sn-glycero-3-phosphoethanolamine + H2O <=> 1-(1-Alkenyl)-sn-glycero-3-phosphate + Ethanolamine (R07388, EC 3.1.4.39). Catalysed by ectonucleotide pyrophosphatase/phosphodiesterase family member 2: enpp2 (137601361), enpp2l (137607246); lysophospholipase D: gdpd1 (137596483), gdpd3a (137609820).
  O-1-Alk-1-enyl-2-acyl-sn-glycero-3-phosphoethanolamine <=> 1-Alkenyl-2-acylglycerol. O-1-Alk-1-enyl-2-acyl-sn-glycero-3-phosphoethanolamine + CMP <=> 1-Alkenyl-2-acylglycerol + CDP-ethanolamine (R07384, EC 2.7.8.1). Catalysed by ethanolaminephosphotransferase: selenoi (137613232); choline/ethanolamine phosphotransferase: cept1b (137595337).
  O-1-Alk-1-enyl-2-acyl-sn-glycero-3-phosphoethanolamine => 2-Acyl-1-(1-alkenyl)-sn-glycero-3-phosphate. O-1-Alk-1-enyl-2-acyl-sn-glycero-3-phosphoethanolamine + H2O <=> 2-Acyl-1-(1-alkenyl)-sn-glycero-3-phosphate + Ethanolamine (R07385, EC 3.1.4.4). Catalysed by phospholipase D1/2: pld2 (137606278), pld1a (137610964); phospholipase D3/4: pld3 (137596586), pld7 (137602330), 137610505.
  1-Alkyl-2-acetyl-sn-glycerol => 2-Acetyl-1-alkyl-sn-glycero-3-phosphocholine. CDP-choline + 1-Alkyl-2-acetyl-sn-glycerol <=> CMP + 2-Acetyl-1-alkyl-sn-glycero-3-phosphocholine (R04321, EC 2.7.8.2). Catalysed by diacylglycerol cholinephosphotransferase: chpt1 (137589196), 137589646; choline/ethanolamine phosphotransferase: cept1b.
  2-Acetyl-1-alkyl-sn-glycero-3-phosphocholine => 1-Organyl-2-lyso-sn-glycero-3-phosphocholine. 2-Acetyl-1-alkyl-sn-glycero-3-phosphocholine + H2O <=> 1-Organyl-2-lyso-sn-glycero-3-phosphocholine + Acetate (R04452, EC 3.1.1.47). Catalysed by platelet-activating factor acetylhydrolase: pla2g7 (137613420); platelet-activating factor acetylhydrolase IB subunit alpha: pafah1b1a (137596650), 137606653; platelet-activating factor acetylhydrolase IB subunit beta/gamma: pafah1b3 (137601330), pafah1b2 (137606033).
  1-Organyl-2-lyso-sn-glycero-3-phosphocholine => 2-Acetyl-1-alkyl-sn-glycero-3-phosphocholine. Acetyl-CoA + 1-Organyl-2-lyso-sn-glycero-3-phosphocholine <=> CoA + 2-Acetyl-1-alkyl-sn-glycero-3-phosphocholine (R03437, EC 2.3.1.67). Catalysed by lysophosphatidylcholine acyltransferase / lyso-PAF acetyltransferase: 137601702, 137607264, lpcat2 (137614221); lysophospholipid acyltransferase: lpcat4.
  1-Organyl-2-lyso-sn-glycero-3-phosphocholine => 1-Radyl-2-acyl-sn-glycero-3-phosphocholine. Acyl-CoA + 1-Organyl-2-lyso-sn-glycero-3-phosphocholine <=> CoA + 1-Radyl-2-acyl-sn-glycero-3-phosphocholine (R03438, EC 2.3.1.23). Catalysed by lysophosphatidylcholine acyltransferase / lyso-PAF acetyltransferase: 137601702, 137607264, lpcat2.
  1-Radyl-2-acyl-sn-glycero-3-phosphocholine => 1-Organyl-2-lyso-sn-glycero-3-phosphocholine. 1-Radyl-2-acyl-sn-glycero-3-phosphocholine + H2O <=> 1-Organyl-2-lyso-sn-glycero-3-phosphocholine + Carboxylate (R07387, EC 3.1.1.4). Catalysed by secretory phospholipase A2: pla2g1b, proca1, 137600079, pla2g12a, pla2g12b, pla2g3, 137608613, pla2g10; phospholipase B1, membrane-associated: 137610988, si:dkey-177p2.18, 137613763; cytosolic phospholipase A2: pla2g4ab, pla2g4f.1, 137609756; calcium-independent phospholipase A2: pla2g6; HRAS-like suppressor 3: plaat1l, 137602489, 137608906.
  2-Acyl-1-alkyl-sn-glycero-3-phosphate => 1-Alkyl-2-acylglycerol. 2-Acyl-1-alkyl-sn-glycero-3-phosphate + H2O <=> 1-Alkyl-2-acylglycerol + Orthophosphate (R04162, EC 3.1.3.4). Catalysed by phospholipid phosphatase: 137592335, plpp3 (137598938), plpp2b (137599349), 137608308, ppap2d (137609637), 137610594, 137612642.
  1-Alkyl-2-acylglycerol => 1-Alkyl-2-acylglycerophosphoethanolamine. CDP-ethanolamine + 1-Alkyl-2-acylglycerol <=> CMP + 1-Alkyl-2-acylglycerophosphoethanolamine (R06364, EC 2.7.8.1). Catalysed by ethanolaminephosphotransferase: selenoi; choline/ethanolamine phosphotransferase: cept1b.
  1-Alkyl-2-acylglycerophosphoethanolamine => O-1-Alk-1-enyl-2-acyl-sn-glycero-3-phosphoethanolamine. 1-Alkyl-2-acylglycerophosphoethanolamine + 2 Ferrocytochrome b5 + Oxygen + 2 H+ <=> O-1-Alk-1-enyl-2-acyl-sn-glycero-3-phosphoethanolamine + 2 Ferricytochrome b5 + 2 H2O (R04571, EC 1.14.19.77). Catalysed by plasmanylethanolamine desaturase: peds1b (137607094).
  1-Alkyl-2-acylglycerol => 1-Radyl-2-acyl-sn-glycero-3-phosphocholine. 1-Alkyl-2-acylglycerol + CDP-choline <=> 1-Radyl-2-acyl-sn-glycero-3-phosphocholine + CMP (R07389, EC 2.7.8.2). Catalysed by diacylglycerol cholinephosphotransferase: chpt1, 137589646; choline/ethanolamine phosphotransferase: cept1b.
  Acylglycerone phosphate => O-Alkylglycerone phosphate. Acylglycerone phosphate + Long-chain alcohol <=> O-Alkylglycerone phosphate + Long-chain acid anion (R04311, EC 2.5.1.26). Catalysed by alkyldihydroxyacetonephosphate synthase: agps (137604823).

Modules complete in this genome
  Sulfoglycolipids biosynthesis, ceramide/1-alkyl-2-acylglycerol => sulfatide/seminolipid (M00067)
